Glyoxylate cycle in Lutibaculum baratangense AMV1

Class: Carbohydrate metabolism. Proteins placed by automatic annotation (unreviewed entries).

Sub-pathway: (S)-malate from isocitrate
Step 2 of 2: malate synthase (EC 2.3.3.9). Genes: glcB (N177_0819, V4RU28)
  glyoxylate + acetyl-CoA + H2O = (S)-malate + CoA + H(+) [RHEA:18181]
